# Terpenoid backbone biosynthesis - Phaeobacter inhibens DSM 17395
KEGG pathway pga00900
Organism: Phaeobacter inhibens DSM 17395 (Prokaryotes > Bacteria > Alphaproteobacteria > Phaeobacter)
Genes are placed on KEGG's reference pathway by orthology. The organism may not use every step.
Class: Metabolism > Metabolism of terpenoids and polyketides

## C5 isoprenoid biosynthesis, non-mevalonate pathway (module M00096, complete in this genome)
Step 1: D-Glyceraldehyde 3-phosphate + Pyruvate <=> 1-Deoxy-D-xylulose 5-phosphate. Pyruvate + D-Glyceraldehyde 3-phosphate <=> 1-Deoxy-D-xylulose 5-phosphate + CO2 (R05636, EC 2.2.1.7). Catalysed by 1-deoxy-D-xylulose-5-phosphate synthase: dxs (PGA1_c34170).
Step 2: 1-Deoxy-D-xylulose 5-phosphate => 2-C-Methyl-D-erythritol 4-phosphate. 2-C-Methyl-D-erythritol 4-phosphate + NADP+ <=> 1-Deoxy-D-xylulose 5-phosphate + NADPH + H+ (R05688, EC 1.1.1.267). Catalysed by 1-deoxy-D-xylulose-5-phosphate reductoisomerase: dxr (PGA1_c14250).
Step 3: 2-C-Methyl-D-erythritol 4-phosphate => 4-(Cytidine 5'-diphospho)-2-C-methyl-D-erythritol. 2-C-Methyl-D-erythritol 4-phosphate + CTP <=> 4-(Cytidine 5'-diphospho)-2-C-methyl-D-erythritol + Diphosphate (R05633, EC 2.7.7.60). Catalysed by 2-C-methyl-D-erythritol 4-phosphate cytidylyltransferase / 2-C-methyl-D-erythritol 2,4-cyclodiphosphate synthase: ispDF (PGA1_c14760).
Step 4: 4-(Cytidine 5'-diphospho)-2-C-methyl-D-erythritol => 2-Phospho-4-(cytidine 5'-diphospho)-2-C-methyl-D-erythritol. 4-(Cytidine 5'-diphospho)-2-C-methyl-D-erythritol + ATP <=> 2-Phospho-4-(cytidine 5'-diphospho)-2-C-methyl-D-erythritol + ADP (R05634, EC 2.7.1.148). Catalysed by 4-diphosphocytidyl-2-C-methyl-D-erythritol kinase: PGA1_c03340.
Step 5: 2-Phospho-4-(cytidine 5'-diphospho)-2-C-methyl-D-erythritol => 2-C-Methyl-D-erythritol 2,4-cyclodiphosphate. 2-Phospho-4-(cytidine 5'-diphospho)-2-C-methyl-D-erythritol <=> 2-C-Methyl-D-erythritol 2,4-cyclodiphosphate + CMP (R05637, EC 4.6.1.12). Catalysed by 2-C-methyl-D-erythritol 4-phosphate cytidylyltransferase / 2-C-methyl-D-erythritol 2,4-cyclodiphosphate synthase: ispDF.
Step 6: 2-C-Methyl-D-erythritol 2,4-cyclodiphosphate => 1-Hydroxy-2-methyl-2-butenyl 4-diphosphate. 2-C-Methyl-D-erythritol 2,4-cyclodiphosphate + 2 Reduced ferredoxin <=> 1-Hydroxy-2-methyl-2-butenyl 4-diphosphate + H2O + 2 Oxidized ferredoxin (R08689, EC 1.17.7.1). Catalysed by (E)-4-hydroxy-3-methylbut-2-enyl-diphosphate synthase: ispG (PGA1_c20330). Alternatively: 1-Hydroxy-2-methyl-2-butenyl 4-diphosphate + H2O + Oxidized flavodoxin <=> 2-C-Methyl-D-erythritol 2,4-cyclodiphosphate + Reduced flavodoxin (R10859, EC 1.17.7.3). Catalysed by (E)-4-hydroxy-3-methylbut-2-enyl-diphosphate synthase: ispG.
Step 7: 1-Hydroxy-2-methyl-2-butenyl 4-diphosphate => Isopentenyl diphosphate. 1-Hydroxy-2-methyl-2-butenyl 4-diphosphate + 2 Reduced ferredoxin + 2 H+ <=> Isopentenyl diphosphate + 2 Oxidized ferredoxin + H2O (R05884, EC 1.17.7.4). Catalysed by 4-hydroxy-3-methylbut-2-en-1-yl diphosphate reductase: ispH (PGA1_c00970).
Step 8: Isopentenyl diphosphate <=> Dimethylallyl diphosphate (R01123, EC 5.3.3.2). Catalysed by isopentenyl-diphosphate Delta-isomerase: idi (PGA1_c32010).

## C10-C20 isoprenoid biosynthesis, bacteria (module M00364, complete in this genome)
Step 1: Dimethylallyl diphosphate + Isopentenyl diphosphate => Geranyl diphosphate. Dimethylallyl diphosphate + Isopentenyl diphosphate <=> Diphosphate + Geranyl diphosphate (R01658, EC 2.5.1.1). Catalysed by farnesyl diphosphate synthase: ispA (PGA1_c34160).
Step 2: Geranyl diphosphate + Isopentenyl diphosphate => trans,trans-Farnesyl diphosphate. Geranyl diphosphate + Isopentenyl diphosphate <=> Diphosphate + trans,trans-Farnesyl diphosphate (R02003, EC 2.5.1.10). Catalysed by farnesyl diphosphate synthase: ispA.
Step 3: trans,trans-Farnesyl diphosphate + Isopentenyl diphosphate => Geranylgeranyl diphosphate. Reaction R02061. No gene is listed for this step.

## Further reactions
* Acetyl-CoA <=> Acetoacetyl-CoA. 2 Acetyl-CoA <=> CoA + Acetoacetyl-CoA (R00238, EC 2.3.1.16, 2.3.1.9). Catalysed by acetyl-CoA C-acetyltransferase: phaA (PGA1_c03400), fadA2 (PGA1_c12030), PGA1_c33180, phbA (PGA1_c34350), fadA1 (PGA1_c04120), fadA3 (PGA1_c22730).
* 1-Hydroxy-2-methyl-2-butenyl 4-diphosphate => Dimethylallyl diphosphate. Dimethylallyl diphosphate + 2 Oxidized ferredoxin + H2O <=> 1-Hydroxy-2-methyl-2-butenyl 4-diphosphate + 2 Reduced ferredoxin + 2 H+ (R08210, EC 1.17.7.4). Catalysed by 4-hydroxy-3-methylbut-2-en-1-yl diphosphate reductase: ispH.
* trans,trans-Farnesyl diphosphate => di-trans,poly-cis-Undecaprenyl diphosphate. trans,trans-Farnesyl diphosphate + 8 Isopentenyl diphosphate <=> di-trans,poly-cis-Undecaprenyl diphosphate + 8 Diphosphate (R06447, EC 2.5.1.31). Catalysed by undecaprenyl diphosphate synthase: uppS (PGA1_c14230).
* trans,trans-Farnesyl diphosphate => all-trans-Octaprenyl diphosphate. trans,trans-Farnesyl diphosphate + 5 Isopentenyl diphosphate <=> all-trans-Octaprenyl diphosphate + 5 Diphosphate (R09248, EC 2.5.1.90). Catalysed by octaprenyl-diphosphate synthase: ispB (PGA1_c03350).

## Modules complete in this genome
* C10-C20 isoprenoid biosynthesis, bacteria (M00364)
* C5 isoprenoid biosynthesis, non-mevalonate pathway (M00096)
